Lanosterol biosynthesis in Orthonyx spaldingii

Class: Terpene metabolism. Proteins placed by automatic annotation (unreviewed entries).

Sub-pathway: lanosterol from farnesyl diphosphate
Step 1 of 3: squalene synthase (EC 2.5.1.21). Genes: Fdft1 (ORTSPA_R08381, A0A7K8GUB9)
  2 (2E,6E)-farnesyl diphosphate + NADH + H(+) = squalene + 2 diphosphate + NAD(+) [RHEA:32299]
  2 (2E,6E)-farnesyl diphosphate + NADPH + H(+) = squalene + 2 diphosphate + NADP(+) [RHEA:32295]
  presqualene diphosphate + NADPH + H(+) = squalene + diphosphate + NADP(+) [RHEA:22232]
  2 (2E,6E)-farnesyl diphosphate = presqualene diphosphate + diphosphate [RHEA:22672]
  presqualene diphosphate + NADH + H(+) = squalene + diphosphate + NAD(+) [RHEA:22228]
Step 2 of 3: squalene monooxygenase (EC 1.14.14.17). Genes: Sqle (ORTSPA_R06724, A0A7K8GQ05)
  squalene + reduced [NADPH--hemoprotein reductase] + O2 = (S)-2,3-epoxysqualene + oxidized [NADPH--hemoprotein reductase] + H2O + H(+) [RHEA:25282]
